Organism: Haematospirillum jordaniae H5569, genome GCF_001611975.1 (Alphaproteobacteria); 6 of 8 orthologous groups of one pathway present.

- Zwf, Glucose-6-phosphate dehydrogenase (COG0364; EC 1.1.1.49): AY555_RS11200 (WP_082812197.1, 523 aa)
- Pgl, 6-phosphogluconolactonase (COG0363; EC 3.1.1.31): AY555_RS11195 (WP_066137332.1, 237 aa)
- Rpe, Ribulose-5-phosphate 3-epimerase (COG0036; EC 5.1.3.1): AY555_RS09295 (WP_066135955.1, 215 aa)
- RpiB, Ribose 5-phosphate isomerase B (COG0698; EC 5.3.1.6): AY555_RS08150 (WP_066136812.1, 144 aa)
- TktA, Transketolase (COG0021; EC 2.2.1.1): AY555_RS09305 (WP_066135961.1, 659 aa)
- TalB, Transaldolase (COG0176; EC 2.2.1.2): AY555_RS04810 (WP_066134128.1, 220 aa)
Not found in this genome: Gnd (COG0362), RpiA (COG0120)

Pathway or system: Pentose phosphate pathway.
